IMP biosynthesis via salvage pathway in Desulfobulbus propionicus DSM 2032

Class: Purine metabolism. Proteins placed by automatic annotation (unreviewed entries).

Sub-pathway: IMP from hypoxanthine
Step 1 of 1: hypoxanthine phosphoribosyltransferase (EC 2.4.2.8). Genes: Despr_0322 (A0A7U3YJF2)
  IMP + diphosphate = hypoxanthine + 5-phospho-alpha-D-ribose 1-diphosphate [RHEA:17973]
  GMP + diphosphate = guanine + 5-phospho-alpha-D-ribose 1-diphosphate [RHEA:25424]
